MapMan bin: Photosynthesis > photophosphorylation > photosystem II > photosynthetic acclimation > acclimation factor activities > acclimation factor (APE)
Species: Oryza sativa ssp. indica
Database: MapMan bin assignment (PLAZA 5.0)
Identifier: 1.1.1.5.5.2
Parent bin: Photosynthesis > photophosphorylation > photosystem II > photosynthetic acclimation > acclimation factor activities

Genes assigned to this bin (1):
- OsR498G0815883700.01
